Organism: Pasteurella felis. Proteins placed by automatic annotation (unreviewed entries).

Member: ribonucleoside-diphosphate reductase (EC 1.17.4.1). Genes: B0188_03120 (A0A1T0B6M7)
  a 2'-deoxyribonucleoside 5'-diphosphate + [thioredoxin]-disulfide + H2O = a ribonucleoside 5'-diphosphate + [thioredoxin]-dithiol [RHEA:23252]
Other members. Genes: B0188_02490 (A0A1T0B804)

Pathway: DNA replication (genetic information processing) in Pasteurella felis.
